EMBL GEMs Lysinimicrobium soli NBRC 109394: Citric Acid Cycle
Organism: Lysinimicrobium soli NBRC 109394
10 reactions and 15 genes.
The model file names no subsystems; reactions are grouped by the subsystem or pathway that their identifiers have in BiGG, VMH, KEGG or MetaCyc, so a group may be only a fragment of its pathway.

- Fumarate + Menaquinol 8 -> Menaquinone 8 + Succinate in the cytosol. Fumarate reductase, encoded by WP_062461501.1 and WP_062461505.1 and WP_062461508.1 and WP_082104290.1.
- ATP + CoA + Succinate <-> ADP + Phosphate + Succinyl-CoA in the cytosol. Succinyl-CoA synthetase (ADP-forming) (EC 6.2.1.5), encoded by WP_062463240.1 and WP_062463242.1.
- 2-Demethylmenaquinol 8 + Fumarate -> 2-Demethylmenaquinone 8 + Succinate in the cytosol. Fumarate reductase (EC 1.3.99.1), encoded by WP_062461501.1 and WP_062461505.1 and WP_062461508.1 and WP_082104290.1.
- Fumarate + H2O <-> L-Malate in the cytosol. Fumarase (EC 4.2.1.2), encoded by WP_062461659.1.
- L-Malate + NAD+ <-> H+ + NADH + Oxaloacetate in the cytosol. Malate dehydrogenase (EC 1.1.1.37), encoded by WP_062463163.1 or WP_062463236.1 or WP_062463267.1.
- Acetyl-CoA + H2O + Oxaloacetate -> Citrate + CoA + H+ in the cytosol. Citrate synthase (EC 2.3.3.3), encoded by WP_062461543.1 or WP_062464018.1.
- Citrate <-> Isocitrate in the cytosol. Aconitase (EC 4.2.1.3), encoded by WP_062464533.1.
- Isocitrate + NADP+ <-> 2-Oxoglutarate + CO2 + NADPH in the cytosol. Isocitrate dehydrogenase (NADP) (EC 1.1.1.42), encoded by WP_062463264.1.
- 2-Oxoglutarate + H+ -> CO2 + Succinic semialdehyde in the cytosol. 2 oxoglutarate decarboxylase (EC 4.1.1.71), encoded by WP_082104412.1.
- FADH2 + Fumarate -> FAD + Succinate in the cytosol. Succinate dehydrogenase (EC 1.3.5.1), encoded by WP_062461501.1 and WP_062461505.1 and WP_062461508.1 and WP_082104290.1.